DTDP-L-rhamnose biosynthesis in Yersinia pseudotuberculosis

Class: Carbohydrate biosynthesis. Proteins placed by automatic annotation (unreviewed entries).

Member: dTDP-4-dehydrorhamnose 3,5-epimerase (EC 5.1.3.13). Genes: ascE (Q57502)
  dTDP-4-dehydro-6-deoxy-alpha-D-glucose = dTDP-4-dehydro-beta-L-rhamnose [RHEA:16969]
Member: dTDP-4-dehydrorhamnose reductase (EC 1.1.1.133). Genes: altB (C8YS82)
  dTDP-beta-L-rhamnose + NADP(+) = dTDP-4-dehydro-beta-L-rhamnose + NADPH + H(+) [RHEA:21796]
